Histidine biosynthesis in Sulfobacillus acidophilus TPY

Genome GCA_000219855.1 (Clostridia); 9 of 11 orthologous groups present.

- PrsA, Phosphoribosylpyrophosphate synthetase (COG0462; EC 2.7.6.1): TPY_0195 (AEJ38410.1, 313 aa)
  D-ribose 5-phosphate + ATP = 5-phospho-alpha-D-ribose 1-diphosphate + AMP + H(+)
- HisG, ATP phosphoribosyltransferase (COG0040; EC 2.4.2.17): TPY_0913 (AEJ39103.1, 216 aa)
  1-(5-phospho-beta-D-ribosyl)-ATP + diphosphate = 5-phospho-alpha-D-ribose 1-diphosphate + ATP
- HisI2, Phosphoribosyl-ATP pyrophosphohydrolase (COG0140; EC 3.6.1.31): TPY_0907 (AEJ39097.1, 197 aa)
  1-(5-phospho-beta-D-ribosyl)-ATP + H2O = 1-(5-phospho-beta-D-ribosyl)-5'-AMP + diphosphate + H(+)
- HisI1, Phosphoribosyl-AMP cyclohydrolase (COG0139; EC 3.5.4.19): TPY_0907 (AEJ39097.1, 197 aa)
  1-(5-phospho-beta-D-ribosyl)-5'-AMP + H2O = 1-(5-phospho-beta-D-ribosyl)-5-[(5-phospho-beta-D-ribosylamino)methylideneamino]imidazole-4-carboxamide
- HisA, Phosphoribosylformimino-5-aminoimidazole carboxamide ribonucleotide (ProFAR) isomerase (COG0106; EC 5.3.1.16): TPY_0909 (AEJ39099.1, 236 aa), TPY_1180 (AEJ39370.1, 228 aa)
  1-(5-phospho-beta-D-ribosyl)-5-[(5-phospho-beta-D-ribosylamino)methylideneamino]imidazole-4-carboxamide = 5-[(5-phospho-1-deoxy-D-ribulos-1-ylimino)methylamino]-1-(5-phospho-beta-D-ribosyl)imidazole-4-carboxamide
- HisF, Imidazole glycerol-phosphate, synthase subunit (COG0107; EC 4.3.2.10): TPY_0908 (AEJ39098.1, 242 aa)
  5-[(5-phospho-1-deoxy-D-ribulos-1-ylimino)methylamino]-1-(5-phospho-beta-D-ribosyl)imidazole-4-carboxamide + L-glutamine = D-erythro-1-(imidazol-4-yl)glycerol 3-phosphate + 5-amino-1-(5-phospho-beta-D-ribosyl)imidazole-4-carboxamide + L-glutamate + H(+)
- HisH, Imidazole glycerol-phosphate synthase, glutamine amidotransferase subunit (COG0118; EC 4.3.2.10): TPY_0910 (AEJ39100.1, 198 aa)
  5-[(5-phospho-1-deoxy-D-ribulos-1-ylimino)methylamino]-1-(5-phospho-beta-D-ribosyl)imidazole-4-carboxamide + L-glutamine = D-erythro-1-(imidazol-4-yl)glycerol 3-phosphate + 5-amino-1-(5-phospho-beta-D-ribosyl)imidazole-4-carboxamide + L-glutamate + H(+)
- HisB2, Imidazole glycerol-phosphate dehydratase (COG0131; EC 4.2.1.19): TPY_0911 (AEJ39101.1, 195 aa)
  D-erythro-1-(imidazol-4-yl)glycerol 3-phosphate = 3-(imidazol-4-yl)-2-oxopropyl phosphate + H2O
- HisD, Histidinol dehydrogenase (COG0141; EC 1.1.1.23): TPY_0912 (AEJ39102.1, 401 aa)
  L-histidinol + 2 NAD(+) + H2O = L-histidine + 2 NADH + 3 H(+)
Not found in this genome: HisB1/GmhB (COG0241), HIS2 (COG1387)
